# Pgm1
Organism: Rattus norvegicus (translated from human by orthology)
Identifier: A0A8I6AV00

Regulation collected from pathway and interaction resources:
- A0A8I6A2T9 activates Pgm1 [HINT, InnateDB, PhosphoNetworks, PhosphoSite, RLIMS-P, SIGNOR, iPTMnet, phosphoELM; PMID 15378030, 17389360]
- Pkn1 activates Pgm1 [SIGNOR, iPTMnet; PMID 15378030]
- Signalling regulators without a cited paper, each activates Pgm1: A6HC66, Arnt, Csnk2a1 [Wang]
- Trim28 (Transcription intermediary factor 1-beta) regulates transcription of Pgm1 [PAZAR; PMID 17542650]